# Folate biosynthesis - Stappia indica
KEGG pathway siw00790
Organism: Stappia indica (Prokaryotes > Bacteria > Alphaproteobacteria > Stappia)
Derived from the reference map by orthology, which does not show that the pathway is active here.
Class: Metabolism > Metabolism of cofactors and vitamins

[Molybdenum cofactor biosynthesis, GTP => molybdenum cofactor (module M00880, complete in this genome)]
1) GTP => (8S)-3',8-Cyclo-7,8-dihydroguanosine 5'-triphosphate. GTP + S-Adenosyl-L-methionine + Reduced acceptor <=> (8S)-3',8-Cyclo-7,8-dihydroguanosine 5'-triphosphate + 5'-Deoxyadenosine + L-Methionine + Acceptor (R09394, EC 4.1.99.22). Catalysed by GTP 3',8-cyclase: moaA (GH266_00265).
2) (8S)-3',8-Cyclo-7,8-dihydroguanosine 5'-triphosphate => Precursor Z. (8S)-3',8-Cyclo-7,8-dihydroguanosine 5'-triphosphate + H2O <=> Precursor Z + Diphosphate (R11372, EC 4.6.1.17). Catalysed by cyclic pyranopterin monophosphate synthase: moaC (GH266_01685).
3) Precursor Z => Molybdopterin. Precursor Z + 2 Thiocarboxy-[sulfur-carrier protein] <=> Molybdopterin + 2 Sulfur-carrier protein (R09395, EC 2.8.1.12). Catalysed by molybdopterin synthase catalytic subunit: GH266_07450.
4) Molybdopterin => Adenylated molybdopterin. ATP + Molybdopterin <=> Diphosphate + Adenylated molybdopterin (R09726, EC 2.7.7.75). Catalysed by molybdopterin adenylyltransferase: moaB (GH266_18535); molybdopterin adenylyltransferase: GH266_22485.
5) Adenylated molybdopterin => Molybdoenzyme molybdenum cofactor. Adenylated molybdopterin + Molybdate <=> Molybdoenzyme molybdenum cofactor + AMP + H2O (R09735, EC 2.10.1.1). Catalysed by molybdopterin molybdotransferase: GH266_00125, GH266_01690.

[Tetrahydrofolate biosynthesis, GTP => THF (module M00126, partly present)]
1) GTP => Formamidopyrimidine nucleoside triphosphate. GTP + H2O <=> Formamidopyrimidine nucleoside triphosphate (R00428, EC 3.5.4.16). Catalysed by GTP cyclohydrolase IA: folE (GH266_05300).
2) Formamidopyrimidine nucleoside triphosphate => 2,5-Diaminopyrimidine nucleoside triphosphate. Formamidopyrimidine nucleoside triphosphate + H2O <=> 2,5-Diaminopyrimidine nucleoside triphosphate + Formate (R05046, EC 3.5.4.16). Catalysed by GTP cyclohydrolase IA: folE.
3) 2,5-Diaminopyrimidine nucleoside triphosphate <=> 2,5-Diamino-6-(5'-triphosphoryl-3',4'-trihydroxy-2'-oxopentyl)-amino-4-oxopyrimidine (R05048, EC 3.5.4.16). Catalysed by GTP cyclohydrolase IA: folE.
4) 2,5-Diamino-6-(5'-triphosphoryl-3',4'-trihydroxy-2'-oxopentyl)-amino-4-oxopyrimidine => 7,8-Dihydroneopterin 3'-triphosphate. 7,8-Dihydroneopterin 3'-triphosphate + H2O <=> 2,5-Diamino-6-(5'-triphosphoryl-3',4'-trihydroxy-2'-oxopentyl)-amino-4-oxopyrimidine (R04639, EC 3.5.4.16). Catalysed by GTP cyclohydrolase IA: folE.
5) 7,8-Dihydroneopterin 3'-triphosphate => Dihydroneopterin phosphate. Reaction R04638. No gene is listed for this step.
6) Dihydroneopterin phosphate => 7,8-Dihydroneopterin. Reaction R04621. No gene is listed for this step.
7) 7,8-Dihydroneopterin => 6-(Hydroxymethyl)-7,8-dihydropterin. 7,8-Dihydroneopterin <=> Glycolaldehyde + 6-(Hydroxymethyl)-7,8-dihydropterin (R03504, EC 4.1.2.25). Catalysed by 7,8-dihydroneopterin aldolase/epimerase/oxygenase: folB (GH266_04675).
8) 6-(Hydroxymethyl)-7,8-dihydropterin => 6-Hydroxymethyl-7,8-dihydropterin diphosphate. ATP + 6-(Hydroxymethyl)-7,8-dihydropterin <=> AMP + 6-Hydroxymethyl-7,8-dihydropterin diphosphate (R03503, EC 2.7.6.3). Catalysed by 2-amino-4-hydroxy-6-hydroxymethyldihydropteridine diphosphokinase: folK (GH266_11980).
9) From the product of step 7: 6-(Hydroxymethyl)-7,8-dihydropterin => Dihydropteroate. 6-(Hydroxymethyl)-7,8-dihydropterin + 4-Aminobenzoate <=> Dihydropteroate + H2O (R03066, EC 2.5.1.15). Catalysed by dihydropteroate synthase: folP (GH266_11975).
10) From the product of step 8: 6-Hydroxymethyl-7,8-dihydropterin diphosphate => Dihydropteroate. 6-Hydroxymethyl-7,8-dihydropterin diphosphate + 4-Aminobenzoate <=> Diphosphate + Dihydropteroate (R03067, EC 2.5.1.15). Catalysed by dihydropteroate synthase: folP.
11) Dihydropteroate => Dihydrofolate. ATP + Dihydropteroate + L-Glutamate <=> ADP + Orthophosphate + Dihydrofolate (R02237, EC 6.3.2.12, 6.3.2.17). Catalysed by dihydrofolate synthase / folylpolyglutamate synthase: GH266_13645.
12) Dihydrofolate <=> Tetrahydrofolate. Tetrahydrofolate + NAD+ <=> Dihydrofolate + NADH + H+ (R00936, EC 1.5.1.3). Catalysed by dihydrofolate reductase: GH266_06440. Alternatively: Tetrahydrofolate + NADP+ <=> Dihydrofolate + NADPH + H+ (R00939, EC 1.5.1.3). Catalysed by dihydrofolate reductase: GH266_06440.

[Further reactions]
* GTP => 2,5-Diamino-6-(5-phospho-D-ribosylamino)pyrimidin-4(3H)-one. GTP + 4 H2O <=> Formate + 2,5-Diamino-6-(5-phospho-D-ribosylamino)pyrimidin-4(3H)-one + 2 Orthophosphate (R00425, EC 3.5.4.25). Catalysed by 3,4-dihydroxy 2-butanone 4-phosphate synthase / GTP cyclohydrolase II: ribB (GH266_18770).
* 7,8-Dihydroneopterin => 7,8-Dihydroxanthopterin. 7,8-Dihydroneopterin + Oxygen <=> 7,8-Dihydroxanthopterin + Formate + Glycolaldehyde (R11037, EC 1.13.11.81). Catalysed by 7,8-dihydroneopterin aldolase/epimerase/oxygenase: folB.
* 7,8-Dihydroneopterin <=> 7,8-Dihydromonapterin (R11073, EC 5.1.99.8). Catalysed by 7,8-dihydroneopterin aldolase/epimerase/oxygenase: folB.
* Dihydrofolate <=> Folate. Dihydrofolate + NAD+ <=> Folate + NADH + H+ (R02235, EC 1.5.1.3). Catalysed by dihydrofolate reductase: GH266_06440.
* Folate => Tetrahydrofolate. Tetrahydrofolate + 2 NAD+ <=> Folate + 2 NADH + 2 H+ (R00937, EC 1.5.1.3). Catalysed by dihydrofolate reductase: GH266_06440.
* Tetrahydrofolate <=> THF-L-glutamate. ATP + Tetrahydrofolate + L-Glutamate <=> ADP + Orthophosphate + THF-L-glutamate (R00942, EC 6.3.2.17). Catalysed by dihydrofolate synthase / folylpolyglutamate synthase: GH266_13645.
* Folate => Tetrahydrofolate. Tetrahydrofolate + 2 NADP+ <=> Folate + 2 NADPH + 2 H+ (R00940, EC 1.5.1.3). Catalysed by dihydrofolate reductase: GH266_06440.
* Dihydrofolate <=> Folate. Dihydrofolate + NADP+ <=> Folate + NADPH + H+ (R02236, EC 1.5.1.3). Catalysed by dihydrofolate reductase: GH266_06440.
* 4a-Hydroxytetrahydrobiopterin => Dihydrobiopterin. 4a-Hydroxytetrahydrobiopterin <=> Dihydrobiopterin + H2O (R04734, EC 4.2.1.96). Catalysed by 4a-hydroxytetrahydrobiopterin dehydratase: GH266_12960.
* 7,8-Dihydrobiopterin => Tetrahydrobiopterin. Tetrahydrobiopterin + NADP+ <=> 7,8-Dihydrobiopterin + NADPH + H+ (R11765, EC 1.5.1.3). Catalysed by dihydrofolate reductase: GH266_06440.
* Molybdoenzyme molybdenum cofactor => Guanylyl molybdenum cofactor. Molybdoenzyme molybdenum cofactor + GTP <=> Guanylyl molybdenum cofactor + Diphosphate (R11581, EC 2.7.7.77). Catalysed by molybdenum cofactor guanylyltransferase: mobA (GH266_00135).
* Molybdoenzyme molybdenum cofactor => Cytidylyl molybdenum cofactor. Molybdoenzyme molybdenum cofactor + CTP <=> Cytidylyl molybdenum cofactor + Diphosphate (R11582, EC 2.7.7.76). Catalysed by molybdenum cofactor cytidylyltransferase: GH266_15620.
* Chorismate => 4-Amino-4-deoxychorismate. Chorismate + L-Glutamine <=> 4-Amino-4-deoxychorismate + L-Glutamate (R01716, EC 2.6.1.85). Catalysed by para-aminobenzoate synthetase / 4-amino-4-deoxychorismate lyase: pabB (GH266_16620).
* 4-Amino-4-deoxychorismate => 4-Aminobenzoate. 4-Amino-4-deoxychorismate <=> 4-Aminobenzoate + Pyruvate (R05553, EC 4.1.3.38). Catalysed by para-aminobenzoate synthetase / 4-amino-4-deoxychorismate lyase: pabB.
* THF-polyglutamate <=> THF-polyglutamate. ATP + THF-polyglutamate(n) + L-Glutamate <=> ADP + Orthophosphate + THF-polyglutamate(n+1) (R04241, EC 6.3.2.17). Catalysed by dihydrofolate synthase / folylpolyglutamate synthase: GH266_13645.

[Modules complete in this genome]
* Molybdenum cofactor biosynthesis, GTP => molybdenum cofactor (M00880)
